Reactions with no subsystem in Cupriavidus gilardii CR3
Subsystem of EMBL GEMs Cupriavidus gilardii CR3, a genome-scale metabolic model of Cupriavidus gilardii CR3. It holds 14 reactions and 16 genes.

1. Alcohol dehydrogenase (propanol) (ALCD3), EC 1.1.1.202
   NAD+ + 1-Propanol ⇌ H+ + NADH + Propanal  (cytosol)
   Genes: WP_053821878.1

2. 4 carboxymuconolactone decarboxylase (CMLDC), EC 4.1.1.44
   4-Carboxymuconolactone → CO2 + H+ + 5-Oxo-4,5-dihydrofuran-2-acetate  (cytosol)
   Genes: WP_082371737.1

3. Cysteine lyase (nadph) (CYSLY3)
   L-Cysteine + H+ + NADPH → L-Alanine + Hydrogen sulfide + NADP+  (cytosol)
   Genes: FOB47_RS05455 [WP_053823935_1]

4. Biomass reaction (Growth)
   0.000215957 10-Formyltetrahydrofolate + 0.497466 L-Alanine + 0.000215957 S-Adenosyl-L-methionine + 0.286451 L-Arginine + 0.233442 L-Asparagine + 0.233442 L-Aspartate + 52.4155 ATP + 0.00504062 Calcium + 0.00504062 Chloride + 0.000557809 CoA + 9.68419e-05 Co2+ + 0.129292 CTP + 0.000686609 Cu2+ + 0.0886878 L-Cysteine + 0.0253397 DATP + 0.0261638 DCTP + 0.0261638 DGTP + 0.0253397 DTTP + 0.000215957 FAD + 0.00650293 Fe2+ + 0.00756142 Fe3+ + 0.254849 L-Glutamine + 0.254849 L-Glutamate + 0.59329 Glycine + 0.208303 GTP + 47.0666 H2O + 0.0917461 L-Histidine + 0.281354 L-Isoleucine + 0.189029 Potassium + 0.436303 L-Leucine + 0.332324 L-Lysine + 0.148832 L-Methionine + 0.00840103 Magnesium + 0.000215957 5,10-Methylenetetrahydrofolate + 0.000669178 Mn2+ + 9.68419e-05 Menaquinol 8 + 0.00177318 NAD+ + 0.000432883 NADP+ + 0.179414 L-Phenylalanine + 0.214074 L-Proline + 0.000215957 Pyridoxal 5'-phosphate + 0.000215957 Riboflavin + 0.208977 L-Serine + 0.004201 Sulfate + 0.000215957 5,6,7,8-Tetrahydrofolate + 0.000215957 Thiamine diphosphate + 0.245675 L-Threonine + 0.0550478 L-Tryptophan + 0.133541 L-Tyrosine + 0.0968419 Undecaprenyl-diphospho-N-acetylmuramoyl-(N-acetylglucosamine)-L-ala-D-glu-meso-2,6-diaminopimeloyl-D-ala-D-ala + 0.139553 UTP + 0.409798 L-Valine + 0.000330231 Zinc → 52.2462 ADP + 52.2462 H+ + 52.242 Phosphate + 0.749462 Diphosphate  (cytosol)

5. CYSS2, EC 2.5.1.47
   O-Acetyl-L-serine + Thiosulfate → Acetate + S-Sulfo-L-cysteine  (cytosol)
   Genes: cysM [WP_053821319_1]

6. 3 hydroxyacyl CoA dehydratase  3 hydroxydodecanoyl CoA (ECOAH5_2)
   (S)-3-Hydroxydodecanoyl-CoA ⇌ H2O + Trans Dodec 2 enoyl CoA  (cytosol)
   Genes: FOB47_RS11345 [WP_053820965_1]

7. Flavodoxin reductase (NADPH) (FLDR), EC 1.19.1.1, 1.19.1.
   H+ + NADPH + Flavodoxin (oxidized) - obsolete → NADP+ + Flavodoxin (reduced) - obsolete  (cytosol)
   Genes: (WP_053821872.1 and WP_053823141.1) or (WP_053823141.1 and WP_053823266.1)

8. Glutaredoxin reductase (GRXR), EC 1.8.4.2
   Glutaredoxin (oxidized) + 2 Reduced glutathione → Glutaredoxin (reduced) + Oxidized glutathione  (cytosol)
   Genes: grxC [WP_006579210_1] or grxD [WP_053822619_1]

9. 3 hydroxyacyl CoA dehydrogenase  acetoacetyl CoA (HACD1_2)
   Acetoacetyl-CoA + H+ + NADH ⇌ NAD+ + S 3 Hydroxybutyryl CoA  (cytosol)
   Genes: WP_053820977.1 or WP_053821088.1

10. 3 hydroxyacyl CoA dehydratase  3 hydroxybutanoyl CoA (ECOAH1_2)
   S 3 Hydroxybutyryl CoA ⇌ Crotonoyl-CoA + H2O  (cytosol)
   Genes: FOB47_RS11345 [WP_053820965_1]

11. 3-ketoacyl-CoA thiolase (KAT2), EC 2.3.1.9
   3-Oxohexanoyl-CoA + CoA → Acetyl-CoA + Butanoyl-CoA  (cytosol)
   Genes: FOB47_RS10695 [WP_053820876_1]

12. Hydroxymethylglutaryl CoA synthase (ir) (HMGCOASi), EC 2.3.3.10
   Acetoacetyl-CoA + Acetyl-CoA + H2O → CoA + H+ + Hydroxymethylglutaryl CoA  (cytosol)

13. NADH oxidase (NOX), EC 1.6.3.3
   H+ + NADH + O2 → Hydrogen peroxide + NAD+  (cytosol)
   Genes: WP_053823053.1 and WP_082371454.1

14. Phosphoglycerate mutase (PGM_1), EC 5.4.2.12
   3-Phospho-D-glycerate ⇌ D-Glycerate 2-phosphate  (cytosol)
   Genes: WP_053821185.1